Biosynthesis of various antibiotics - Azospirillum thermophilum
KEGG pathway azz00998
Organism: Azospirillum thermophilum (Prokaryotes > Bacteria > Alphaproteobacteria > Azospirillum)
Genes are placed on KEGG's reference pathway by orthology. The organism may not use every step.
Class: Metabolism > Biosynthesis of other secondary metabolites

## Reactions
Anthraniloyl-CoA => 2-Methylquinolin-4-ol. Anthraniloyl-CoA + 2 Malonyl-CoA <=> 2-Methylquinolin-4-ol + 3 CO2 + 3 CoA (R12049, EC 2.3.1.-). Catalysed by acyl carrier protein: DEW08_04335, DEW08_08385, DEW08_08390, DEW08_13770.
Phosphoenolpyruvate <=> 3-Phosphonopyruvate (R00661, EC 5.4.2.9). Catalysed by phosphoenolpyruvate phosphomutase: aepX (DEW08_28020).
3-Phosphonopyruvate => Phosphonoacetaldehyde. 3-Phosphonopyruvate <=> Phosphonoacetaldehyde + CO2 (R04053, EC 4.1.1.82). Catalysed by phosphonopyruvate decarboxylase: aepY (DEW08_28015).
O-Phospho-L-serine => N-[(2S)-2-Amino-2-carboxyethyl]-L-glutamate. O-Phospho-L-serine + L-Glutamate <=> N-[(2S)-2-Amino-2-carboxyethyl]-L-glutamate + Orthophosphate (R11705, EC 2.5.1.140). Catalysed by N-(2-amino-2-carboxyethyl)-L-glutamate synthase: DEW08_19760.
